Organism: Jejuia pallidilutea. Proteins placed by automatic annotation (unreviewed entries).

Sub-pathway: GMP from XMP (L-Gln route)
Step 1 of 1: GMP synthase (glutamine-hydrolyzing) (EC 6.3.5.2). Genes: guaA (JCM19538_938, A0A098LVE2)
  XMP + L-glutamine + ATP + H2O = GMP + L-glutamate + AMP + diphosphate + 2 H(+) [RHEA:11680]

Pathway: GMP biosynthesis (purine metabolism) in Jejuia pallidilutea.
